Isoleucine, leucine, valine biosynthesis in Candidatus Puniceispirillum marinum IMCC1322

Genome GCF_000024465.1 (Alphaproteobacteria); 11 of 11 orthologous groups present.

- IlvA, Threonine deaminase (COG1171; EC 4.3.1.19): SAR116_RS02715 (WP_013045398.1, 406 aa), SAR116_RS02800 (WP_013045415.1, 340 aa), SAR116_RS03935 (WP_013045640.1, 389 aa), SAR116_RS12445 (WP_013047299.1, 329 aa)
- IlvB, Acetolactate synthase large subunit (COG0028; EC 2.2.1.6): SAR116_RS00350 (WP_013044945.1, 580 aa), SAR116_RS01710 (WP_013045210.1, 194 aa), SAR116_RS03670 (WP_013045585.1, 606 aa), SAR116_RS03980 (WP_013045649.1, 552 aa), SAR116_RS05080 (WP_013045869.1, 618 aa), SAR116_RS07060 (WP_013046237.1, 592 aa), SAR116_RS09970 (WP_013046807.1, 187 aa), SAR116_RS10870 (WP_013046990.1, 562 aa)
- IlvH, Acetolactate synthase small subunit (COG0440; EC 2.2.1.6): SAR116_RS03665 (WP_013045584.1, 174 aa)
- IlvC, Ketol-acid reductoisomerase (COG0059; EC 1.1.1.86): SAR116_RS03660 (WP_013045583.1, 339 aa)
- IlvD, Dihydroxyacid dehydratase (COG0129; EC 4.2.1.9): SAR116_RS02195 (WP_013045299.1, 576 aa), SAR116_RS10220 (WP_013046858.1, 609 aa)
- LeuA, Isopropylmalate synthase (COG0119; EC 2.3.3.13): SAR116_RS03490 (WP_013045549.1, 534 aa), SAR116_RS06235 (WP_013046095.1, 557 aa)
- LeuC, 3-isopropylmalate dehydratase large subunit (COG0065; EC 4.2.1.33): SAR116_RS09365 (WP_013046691.1, 469 aa)
- LeuD, 3-isopropylmalate dehydratase small subunit (COG0066; EC 4.2.1.33): SAR116_RS09370 (WP_013046692.1, 201 aa)
- IlvE, Branched-chain amino acid aminotransferase (COG0115; EC 2.6.1.42): SAR116_RS01205 (WP_013045106.1, 217 aa), SAR116_RS04055 (WP_013045664.1, 288 aa), SAR116_RS04880 (WP_013045830.1, 307 aa), SAR116_RS11305 (WP_013047076.1, 292 aa)
- AspB, Alanine aminotransferase (COG0436; EC 2.6.1.2): SAR116_RS04960 (WP_013045846.1, 389 aa), SAR116_RS05290 (WP_041860785.1, 389 aa), SAR116_RS09295 (WP_013046677.1, 398 aa), SAR116_RS11055 (WP_013047027.1, 386 aa), SAR116_RS11350 (WP_013047084.1, 400 aa)
- TyrB, Aromatic amino acid transferase (COG1448; EC 2.6.1.57): SAR116_RS03985 (WP_013045650.1, 397 aa)
